Phosphatidylglycerol biosynthesis in Pelotomaculum thermopropionicum SI

Class: Phospholipid metabolism. Proteins placed by automatic annotation (unreviewed entries).

Sub-pathway: phosphatidylglycerol from CDP-diacylglycerol
Step 1 of 2: CDP-diacylglycerol--glycerol-3-phosphate 1-phosphatidyltransferase (EC 2.7.8.5). Genes: PgsA (PTH_1297, A5D2R4)
  a CDP-1,2-diacyl-sn-glycerol + sn-glycerol 3-phosphate = a 1,2-diacyl-sn-glycero-3-phospho-(1'-sn-glycero-3'-phosphate) + CMP + H(+) [RHEA:12593]
